Organism: Arabidopsis lyrata
Source: AlyrataCyc enzyme list, placed on PMN pathways by enzyme name (computationally predicted pathway/genome database)

Steps:
1. acrolein + NADPH + H+ <=> allyl alcohol + NADP+ (EC 1.1.1.54)
   enzyme: acrolein aldehyde reductase, encoded by AL3G48430, AL4G34700, AL4G34720, AL5G34860, AL68U10020, AL8G39300
2. acrolein + NADPH + H+ => 1-propanal + NADP+ (EC 1.3.1)
   enzyme: acrolein reductase, encoded by AL1G37490
3. H+ + methylglyoxal + NADPH => hydroxyacetone + NADP+ (EC 1.1.1.21)
   enzyme: methylglyoxal reductase, encoded by AL3G13890, AL3G13910, AL6G29420, AL3G15700, AL3G48430, AL4G34690, AL4G14380, AL1G65330, AL4G34700, AL4G34720, AL5G34860, AL68U10020, AL8G39300, AL9U10860
4. (Z)-3-hexanal + NADPH + H+ => (Z)-hex-3-en-ol + NADP+ (EC 1.1.1)
   enzyme: cis-3-hexenal reducatase, encoded by AL3G13890, AL3G13910, AL6G29420, AL3G15700, AL1G65330, AL9U10860
5. (E)-2-hexenal + NADPH + H+ => (E)-2-hexenol + NADP+ (EC 1.1.1.2)
   enzyme: trans-2-hexenal reductase, encoded by AL3G13890, AL3G13910, AL6G29420, AL3G15700, AL3G48430, AL4G14380, AL1G65330, AL4G34700, AL4G34720, AL5G34860, AL68U10020, AL8G39300, AL9U10860
6. (E)-2-pentenal + NADPH + H+ => (E)-2-pentenol + NADP+ (EC 1.1.1)
   enzyme: trans-2-pentenal reductase, encoded by AL3G13890, AL3G13910, AL6G29420, AL3G15700, AL3G48430, AL4G14380, AL1G65330, AL4G34700, AL4G34720, AL5G34860, AL68U10020, AL8G39300, AL9U10860
7. trans-4-hexen-3-one + NADPH + H+ => hexan-3-one + NADP+ (EC 1.3.1)
   enzyme: trans-4-hexen-3-one reductase, encoded by AL1G37490
8. pent-1-en-3-one + NADPH + H+ => 1-pentan-3-one + NADP+ (EC 1.3.1)
   enzyme: 1-penten-3-one reductase, encoded by AL1G37490
9. but-1-en-3-one + NADPH + H+ => butan-2-one + NADP+ (EC 1.3.1)
   enzyme: but-1-en-3-one reductase, encoded by AL1G37490
10. (Z)-but-2-enal + NADPH + H+ => 1-butanal + NADP+ (EC 1.3.1)
   enzyme: crotonaldehyde redutase, encoded by AL1G37490

Genes (15): AL3G48430, AL4G34700, AL4G34720, AL5G34860, AL68U10020, AL8G39300, AL1G37490, AL3G13890, AL3G13910, AL6G29420, AL3G15700, AL4G34690, AL4G14380, AL1G65330, AL9U10860

The pathway described above is: detoxification of reactive carbonyls in chloroplasts

Identifier: PWY-6786
Synonyms: detoxification of small reactive electrophile species in chloroplasts
Pathway class: Metabolic Clusters; Detoxification
Linked pathways: (Z)-3-hexanal -> lipid peroxidation; (E)-2-pentenal -> lipid peroxidation; pent-1-en-3-one -> lipid peroxidation; (E)-2-hexenal -> lipd peroxidation; trans-4-hexen-3-one -> lipid peroxidation; but-1-en-3-one -> lipid peroxidation; (Z)-but-2-enal -> lipid peroxidation; acrolein -> lipid peroxidation
Evidence in the reference record: author statement, experimental
References: PMID 21169366, 19616008

Summary (from the reference record of this pathway):
General Background Oxidative stress in plants often occurs in response to biotic and abiotic stresses. The reactive oxygen species that form under oxidative stress can damage numerous biomolecules, including proteins and lipids. The chloroplast, an organelle often subject to oxidative stress, contains a high proportion of linolenic and linoleic acids in its membrane. When these prevalent fatty acids undergo lipid peroxidation, a variety of short-chain carbonyls may be formed. A subset of these, α,β-unsaturated carbonyls, such as acrolein are known to cause damage to cells and tissues. In chloroplasts, this damage can threaten to disrupt to vital process of photosynthesis [PMID 18538576, 19578873, 12694595]. Therefore, several mechnisms for detoxifying these reactive carbonyl compounds are present in chloroplasts [PMID 21169366]. Glutathione-S-transferase (GST)-based modification of toxic compounds is one robust system that is supported by high levels of glutathione in the chloroplast. But, there is evidence that compounds such as acrolein reduce the rate of photosynthesis when glutathione needed for detoxification in not available to allow the function of several Calvin cycle enzymes [PMID 19578873]. The NADPH-dependent set of reactions depicted in this metabolic cluster provide another means for reducing the toxicity of reactive eletrophilic carbonyl compounds in the chloroplast [PMID 21169366, 19616008]. Similar pathways for detoxification are likely to exist in the mitochondria and cytosol, but, they will be carried out by a set of related enzymes present in those compartments [PMID 21169366]. About This Pathway Two different type of enzymatic activities that can be used to minimize the threat posed by reactive carbonyl compounds are shown in this metabolic cluster. AOR acts to reduce the the unsaturated bond on α,β-unsaturated carbonyls, leading to the production of saturated ketones and aldehydes. Although the action of this enzyme is important, it cannot detoxify the whole assortment of reactive carbonyl compounds on its own. First, it does not show strong activity against α,β-unsaturated carbonyls that have more than 5 carbons. Second, the saturated aldehydes produced by AOR can also be dangerous to the plant. Therefore, additional enzymes with over-lapping substrate specificities, namely, a chloroplastic aldo-keto reductase and chloroplastic aldehyde reductase contribute to the protection of this organelle by reducing the carbonyl groups on toxic compounds to yield the corresponding alcohols [PMID 21169366, 19616008].
